# Cell cycle organisation > mitosis and meiosis > sister chromatid separation > spindle assembly checkpoint machinery > checkpoint protein (TANMEI)

Organism: Lonicera japonica
Source: MapMan bin assignment (PLAZA 5.0)

Genes assigned to this bin (2):
- Lj4A790T66
- Lj4C790T17

Identifier: 13.3.4.5.7
Parent bin: Cell cycle organisation > mitosis and meiosis > sister chromatid separation > spindle assembly checkpoint machinery
